Pathway: Platelet activation - Dipodomys spectabilis (banner-tailed kangaroo rat)
KEGG pathway dsp04611
Organism: Dipodomys spectabilis (banner-tailed kangaroo rat) (Eukaryotes > Animals > Mammals > Rodents)
Derived from the reference map by orthology, which does not show that the pathway is active here.
Class: Organismal Systems > Immune system

[Interactions and regulation (reference wiring, genes placed by orthology)]
  Thromboxane A2 activates Tbxa2r.
  Tbxa2r activates Gna13 and Gnaq.
  Gna13 activates Arhgef1/Arhgef12.
  Arhgef1/Arhgef12 activates Rhoa/122115017 [RHOA].
  Rhoa/122115017 [RHOA] activates Rock1/Rock2.
  Rock1/Rock2 activates Ppp1cc group (Ppp1cc, Ppp1ca, Ppp1cb, Ppp1r12a) by phosphorylation.
  Ppp1cc group activates Myl12b/122104423 [MYL12] by dephosphorylation.
  Gnaq activates Plcb3 group (Plcb3, Plcb2, Plcb1, Plcb4).
  Plcb3 group activates D-myo-Inositol 1,4,5-trisphosphate and Diacylglycerol.
  D-myo-Inositol 1,4,5-trisphosphate activates Itpr1/Itpr2/Itpr3.
  Diacylglycerol activates Prkcz/Prkci and Rasgrp1/Rasgrp2.
  Rasgrp1/Rasgrp2 activates Rap1a/Rap1b.
  Rasgrp1/Rasgrp2 indirectly activates Pla2g4a group (Pla2g4a, Pla2g4e, Pla2g4f, Pla2g4d, Pla2g4c, 122114610 [PLA2G4]).
  Rap1a/Rap1b activates Apbb1ip.
  Apbb1ip activates Tln2/Tln1.
  Tln2/Tln1 activates Itga2b/Itgb3.
  Itga2b/Itgb3 activates Gna13.
  Itga2b/Itgb3 binds Fga/Fgb/Fgg.
  Gna13 activates Src.
  Src activates Arhgap35 by phosphorylation.
  Src activates 122109328 [FCGR2A].
  Arhgap35 inhibits Rhoa/122115017 [RHOA].
  122109328 [FCGR2A] activates Syk.
  Pla2g4a group activates Arachidonate.
  Prkcz/Prkci activates Rap1a/Rap1b.
  F2 activates F2r.
  F2r activates Gna13 and Gnaq.
  Stim1 indirectly activates Orai1.
  ADP activates P2ry1 and P2ry12.
  P2ry1 activates Gnaq.
  P2ry12 activates Gnai2/Gnai3/Gnai1.
  Gnai2/Gnai3/Gnai1 activates Pik3cg/Pik3r6/Pik3r5.
  Gnai2/Gnai3/Gnai1 inhibits Adcy1 group (Adcy1, Adcy2, Adcy3, Adcy4, Adcy5, Adcy6, Adcy7, Adcy8, Adcy9).
  Adcy1 group activates 3',5'-Cyclic AMP.
  3',5'-Cyclic AMP inhibits Itpr1/Itpr2/Itpr3.
  3',5'-Cyclic AMP activates Prkacb/Prkaca.
  Prkacb/Prkaca activates Vasp by phosphorylation.
  Vasp activates Actg1/Actb.
  Actg1/Actb activates Itga2b/Itgb3.
  Calcium cation activates Mylk group (Mylk, Mylk3, Mylk4, Mylk2) and Rasgrp1/Rasgrp2.
  Mylk group activates Myl12b/122104423 [MYL12] by phosphorylation.
  Fermt3 activates Itga2b/Itgb3.
  Col1a1/Col1a2/Col3a1 activates Gp6 and Itga2/Itgb1.
  Gp6 binds Lyn, Fyn and Fcer1g.
  Fcer1g binds Syk.
  Fcer1g activates Pik3cb group (Pik3cb, Pik3ca, Pik3cd, Pik3r2, Pik3r1, 122123339 [PIK3CA_B_D], 122108047 [PIK3R1_2_3]).
  Pik3cb group indirectly activates the complex of Lcp2 + Btk and Akt2/Akt1/Akt3.
  Akt2/Akt1/Akt3 activates Nos3 by phosphorylation.
  Nos3 activates Nitric oxide.
  Nitric oxide activates Gucy1a1/Gucy1b1/122112891 [GUCY1B].
  Gucy1a1/Gucy1b1/122112891 [GUCY1B] activates 3',5'-Cyclic GMP.
  3',5'-Cyclic GMP activates Prkg1/Prkg2.
  Prkg1/Prkg2 activates Mapk13/Mapk14/Mapk12.
  Mapk13/Mapk14/Mapk12 activates Mapk1/Mapk3.
  Mapk1/Mapk3 indirectly activates Pla2g4a group.
  Fyn activates Fcer1g by phosphorylation.
  Lyn activates Fcer1g by phosphorylation.
  Itga2/Itgb1 activates Pik3cb group.
  Prostaglandin I2 activates Ptgir.
  Ptgir activates 122124612 [GNAS]/122124614 [GNAS].
  122124612 [GNAS]/122124614 [GNAS] activates Adcy1 group.
  Phosphatidylinositol-3,4,5-trisphosphate activates Rasgrp1/Rasgrp2 and Akt2/Akt1/Akt3.
  Adamts13 inhibits Vwf.
  Vwf activates the complex of Gp1ba + Gp1bb + Gp9 + Gp5.
  The complex of Gp1ba + Gp1bb + Gp9 + Gp5 binds Lyn.
  The complex of Gp1ba + Gp1bb + Gp9 + Gp5 activates Pik3cb group.
  Ptgs1 activates Prostaglandin H2 and Prostaglandin G2.
  Tbxas1 activates Thromboxane A2.

[Genes]
  Ptgs1 (122107132): LOW QUALITY PROTEIN: prostaglandin G/H synthase 1 [K00509; EC 1.14.99.1]
  Mylk (122096833): myosin light chain kinase, smooth muscle isoform X1 [K00907; EC 2.7.11.18]
  Mylk3 (122096857): myosin light chain kinase 3 [K00907; EC 2.7.11.18]
  Mylk4 (122108431): myosin light chain kinase family member 4 [K00907; EC 2.7.11.18]
  Mylk2 (122120488): myosin light chain kinase 2, skeletal/cardiac muscle [K00907; EC 2.7.11.18]
  Pik3cb (122095294): phosphatidylinositol 4,5-bisphosphate 3-kinase catalytic subunit beta isoform [K00922; EC 2.7.1.153]
  Pik3ca (122107232): phosphatidylinositol 4,5-bisphosphate 3-kinase catalytic subunit alpha isoform [K00922; EC 2.7.1.153]
  Pik3cd (122121501): phosphatidylinositol 4,5-bisphosphate 3-kinase catalytic subunit delta isoform isoform X1 [K00922; EC 2.7.1.153]
  122123339: phosphatidylinositol 4,5-bisphosphate 3-kinase catalytic subunit delta isoform-like [K00922; EC 2.7.1.153]
  F2 (122104962): prothrombin [K01313; EC 3.4.21.5]
  Tbxas1 (122105987): thromboxane-A synthase [K01832; EC 5.3.99.5]
  Pik3r2 (122100872): LOW QUALITY PROTEIN: phosphatidylinositol 3-kinase regulatory subunit beta [K02649]
  122108047: phosphoinositide-3-kinase regulatory subunit alpha/beta/delta [K02649]
  Pik3r1 (122117343): phosphatidylinositol 3-kinase regulatory subunit alpha isoform X1 [K02649]
  Vwf (122102538): LOW QUALITY PROTEIN: von Willebrand factor [K03900]
  Fga (122127172): fibrinogen alpha chain [K03903]
  Fgb (122127131): fibrinogen beta chain [K03904]
  Fgg (122127235): fibrinogen gamma chain [K03905]
  F2r (122117244): proteinase-activated receptor 1 [K03914]
  Ptgir (122125823): prostacyclin receptor [K04263]
  Tbxa2r (122119560): thromboxane A2 receptor [K04264]
  P2ry1 (122112713): P2Y purinoceptor 1 [K04270]
  P2ry12 (122095198): P2Y purinoceptor 12 [K04298]
  Prkacb (122104508): cAMP-dependent protein kinase catalytic subunit beta isoform X1 [K04345; EC 2.7.11.11]
  Prkaca (122119798): cAMP-dependent protein kinase catalytic subunit alpha isoform X1 [K04345; EC 2.7.11.11]
  Rasgrp1 (122114558): RAS guanyl-releasing protein 1 isoform X1 [K04350]
  Rap1a (122104391): ras-related protein Rap-1A isoform X1 [K04353]
  Mapk1 (122095844): mitogen-activated protein kinase 1 [K04371; EC 2.7.11.24]
  Mapk3 (122096287): mitogen-activated protein kinase 3 [K04371; EC 2.7.11.24]
  Mapk13 (122111502): mitogen-activated protein kinase 13 [K04441; EC 2.7.11.24]
  Mapk14 (122111503): mitogen-activated protein kinase 14 isoform X1 [K04441; EC 2.7.11.24]
  Mapk12 (122123649): mitogen-activated protein kinase 12 isoform X1 [K04441; EC 2.7.11.24]
  Akt2 (122097416): RAC-beta serine/threonine-protein kinase [K04456; EC 2.7.11.1]
  Akt1 (122101263): RAC-alpha serine/threonine-protein kinase [K04456; EC 2.7.11.1]
  Akt3 (122126696): RAC-gamma serine/threonine-protein kinase isoform X1 [K04456; EC 2.7.11.1]
  Rhoa (122095683): transforming protein RhoA [K04513]
  122115017: transforming protein RhoA-like [K04513]
  Rock1 (122104238): rho-associated protein kinase 1 [K04514; EC 2.7.11.39]
  Gnai2 (122095572): guanine nucleotide-binding protein G(i) subunit alpha-2 [K04630]
  Gnai3 (122105366): guanine nucleotide-binding protein G(i) subunit alpha-3 [K04630]
  Gnai1 (122111882): guanine nucleotide-binding protein G(i) subunit alpha-1 [K04630]
  122124612: guanine nucleotide-binding protein G(s) subunit alpha isoform X1 [K04632]
  122124614: neuroendocrine secretory protein 55-like [K04632]
  Gnaq (122095118): guanine nucleotide-binding protein G(q) subunit alpha [K04634]
  Gna13 (122128327): guanine nucleotide-binding protein subunit alpha-13 [K04639]
  Itpr1 (122108136): inositol 1,4,5-trisphosphate receptor type 1 isoform X1 [K04958]
  Itpr2 (122100994): inositol 1,4,5-trisphosphate receptor type 2 [K04959]
  Itpr3 (122111510): inositol 1,4,5-trisphosphate receptor type 3 isoform X1 [K04960]
  Actg1 (122099409): actin, cytoplasmic 2 [K05692]
  Actb (122113601): actin, cytoplasmic 1 [K05692]
  Fyn (122108458): tyrosine-protein kinase Fyn isoform X1 [K05703; EC 2.7.10.2]
  Src (122120491): proto-oncogene tyrosine-protein kinase Src [K05704; EC 2.7.10.2]
  Itgb1 (122112991): integrin beta-1 [K05719]
  Arhgap35 (122125742): rho GTPase-activating protein 35 [K05732]
  Lyn (122121929): tyrosine-protein kinase Lyn isoform X1 [K05854; EC 2.7.10.2]
  Syk (122113605): tyrosine-protein kinase SYK isoform X1 [K05855; EC 2.7.10.2]
  Plcb3 (122105124): 1-phosphatidylinositol 4,5-bisphosphate phosphodiesterase beta-3 [K05858; EC 3.1.4.11]
  Plcb2 (122114401): 1-phosphatidylinositol 4,5-bisphosphate phosphodiesterase beta-2 isoform X1 [K05858; EC 3.1.4.11]
  Plcb1 (122120299): 1-phosphatidylinositol 4,5-bisphosphate phosphodiesterase beta-1 isoform X1 [K05858; EC 3.1.4.11]
  Plcb4 (122120360): 1-phosphatidylinositol 4,5-bisphosphate phosphodiesterase beta-4 [K05858; EC 3.1.4.11]
  Prkci (122107248): protein kinase C iota type isoform X1 [K06069; EC 2.7.11.13]
  Col1a1 (122103391): collagen alpha-1(I) chain [K06236]
  Col1a2 (122111833): collagen alpha-2(I) chain isoform X1 [K06236]
  Gp5 (122099189): platelet glycoprotein V [K06260]
  Gp1ba (122108616): platelet glycoprotein Ib alpha chain [K06261]
  Gp1bb (122095982): platelet glycoprotein Ib beta chain [K06262]
  Gp9 (122099848): platelet glycoprotein IX [K06263]
  Gp6 (122110662): LOW QUALITY PROTEIN: platelet glycoprotein VI [K06264]
  Ppp1cc (122098491): serine/threonine-protein phosphatase PP1-gamma catalytic subunit isoform X1 [K06269; EC 3.1.3.16]
  Ppp1ca (122104673): serine/threonine-protein phosphatase PP1-alpha catalytic subunit [K06269; EC 3.1.3.16]
  Ppp1cb (122122432): serine/threonine-protein phosphatase PP1-beta catalytic subunit [K06269; EC 3.1.3.16]
  Ppp1r12a (122124417): protein phosphatase 1 regulatory subunit 12A isoform X1 [K06270]
  Tln2 (122114413): talin-2 [K06271]
  Tln1 (122122858): talin-1 isoform X1 [K06271]
  Vasp (122125819): vasodilator-stimulated phosphoprotein isoform X1 [K06274]
  122109328: low affinity immunoglobulin gamma Fc region receptor III-like isoform X1 [K06472]
  Itga2b (122100605): integrin alpha-IIb isoform X1 [K06476]
  Itga2 (122116951): integrin alpha-2 [K06481]
  Itgb3 (122103395): integrin beta-3 [K06493]
  Lcp2 (122101868): lymphocyte cytosolic protein 2 isoform X1 [K07361]
  Btk (122096887): tyrosine-protein kinase BTK [K07370; EC 2.7.10.2]
  Prkg1 (122115721): cGMP-dependent protein kinase 1 isoform X1 [K07376; EC 2.7.11.12]
  Arhgef12 (122110410): rho guanine nucleotide exchange factor 12 isoform X1 [K07532]
  Rap1b (122124042): ras-related protein Rap-1b [K07836]
  Fcer1g (122109578): high affinity immunoglobulin epsilon receptor subunit gamma [K07983]
  Adcy1 (122128067): adenylate cyclase type 1 [K08041; EC 4.6.1.1]
  Adcy2 (122120987): adenylate cyclase type 2 [K08042; EC 4.6.1.1]
  Adcy3 (122122500): adenylate cyclase type 3 isoform X1 [K08043; EC 4.6.1.1]
  Adcy4 (122113375): adenylate cyclase type 4 [K08044; EC 4.6.1.1]
  Adcy5 (122097950): adenylate cyclase type 5 [K08045; EC 4.6.1.1]
  Adcy6 (122106258): adenylate cyclase type 6 isoform X1 [K08046; EC 4.6.1.1]
  Adcy7 (122119361): adenylate cyclase type 7 isoform X1 [K08047; EC 4.6.1.1]
  Adcy8 (122125337): adenylate cyclase type 8 isoform X1 [K08048; EC 4.6.1.1]
  Adcy9 (122123783): adenylate cyclase type 9 isoform X1 [K08049; EC 4.6.1.1]
  Snap23 (122114631): synaptosomal-associated protein 23 [K08508]
  Vamp8 (122116871): vesicle-associated membrane protein 8 [K08512]
  Adamts13 (122108880): LOW QUALITY PROTEIN: A disintegrin and metalloproteinase with thrombospondin motifs 13 [K08627; EC 3.4.24.87]
  Gucy1a1 (122097873): guanylate cyclase soluble subunit alpha-1 [K12318; EC 4.6.1.2]
  Gucy1b1 (122097862): guanylate cyclase soluble subunit beta-1 isoform X1 [K12319; EC 4.6.1.2]
  122112891: guanylate cyclase soluble subunit beta-2-like [K12319; EC 4.6.1.2]
  Arhgef1 (122097417): rho guanine nucleotide exchange factor 1 isoform X1 [K12330]
  Rasgrp2 (122104915): RAS guanyl-releasing protein 2 isoform X1 [K12361]
  122104423: myosin regulatory light polypeptide 9 [K12757]
  Myl12b (122104424): myosin regulatory light chain 12B [K12757]
  Nos3 (122105913): nitric oxide synthase, endothelial [K13242; EC 1.14.13.39]
  Orai1 (122098543): calcium release-activated calcium channel protein 1 [K16056]
  Stim1 (122114598): stromal interaction molecule 1 isoform X1 [K16059]
  Pla2g4a (122103830): cytosolic phospholipase A2 [K16342; EC 3.1.1.4]
  Pla2g4e (122114427): cytosolic phospholipase A2 epsilon [K16342; EC 3.1.1.4]
  Pla2g4f (122114429): cytosolic phospholipase A2 zeta [K16342; EC 3.1.1.4]
  122114610: LOW QUALITY PROTEIN: cytosolic phospholipase A2 beta-like [K16342; EC 3.1.1.4]
  Pla2g4d (122114616): cytosolic phospholipase A2 delta [K16342; EC 3.1.1.4]
  Pla2g4c (122125680): cytosolic phospholipase A2 gamma [K16342; EC 3.1.1.4]
  Fermt3 (122104908): fermitin family homolog 3 [K17084]
  Rock2 (122108760): rho-associated protein kinase 2 [K17388; EC 2.7.11.39]
  Apbb1ip (122113312): LOW QUALITY PROTEIN: amyloid beta A4 precursor protein-binding family B member 1-interacting protein [K17704]
  Prkcz (122127324): protein kinase C zeta type [K18952; EC 2.7.11.13]
  Prkg2 (122106688): cGMP-dependent protein kinase 2 isoform X1 [K19477; EC 2.7.11.12]
  Col3a1 (122115010): collagen alpha-1(III) chain isoform X1 [K19720]
  Pik3cg (122111901): phosphatidylinositol 4,5-bisphosphate 3-kinase catalytic subunit gamma isoform isoform X1 [K21289; EC 2.7.1.153]
  Pik3r6 (122119152): phosphoinositide 3-kinase regulatory subunit 6 [K21290]
  Pik3r5 (122120285): phosphoinositide 3-kinase regulatory subunit 5 [K21290]
